Organism: Triticum turgidum
Source: MapMan bin assignment (PLAZA 5.0)

Genes assigned to this bin (2):
- TRITD3Bv1G054290
- TRITD3Av1G046170

MapMan bin: Coenzyme metabolism > iron-sulfur cluster assembly machinery > mitochondrial ISC system > assembly phase > adrenodoxin oxidoreductase
Identifier: 7.11.2.1.6
Parent bin: Coenzyme metabolism > iron-sulfur cluster assembly machinery > mitochondrial ISC system > assembly phase
